MapMan bin: Amino acid metabolism > degradation > lysine > D-2-hydroxyglutarate synthase
Species: Triticum dicoccoides
Database: MapMan bin assignment (PLAZA 5.0)
Identifier: 4.2.4.3
Parent bin: Amino acid metabolism > degradation > lysine

Genes assigned to this bin (2):
- TRIDC1AG022210
- TRIDC1BG026930
